L-lysine biosynthesis via DAP pathway in Streptomyces atratus

Class: Amino-acid biosynthesis. Proteins placed by automatic annotation (unreviewed entries).

Sub-pathway: (S)-tetrahydrodipicolinate from L-aspartate
Step 1 of 4: aspartate kinase (EC 2.7.2.4). Genes: SAMN02787144_1019155 (A0A1K2EHB2)
  L-aspartate + ATP = 4-phospho-L-aspartate + ADP [RHEA:23776]
Step 2 of 4: aspartate-semialdehyde dehydrogenase (EC 1.2.1.11). Genes: asd (SAMN02787144_103056, A0A1K2F3X7)
  L-aspartate 4-semialdehyde + phosphate + NADP(+) = 4-phospho-L-aspartate + NADPH + H(+) [RHEA:24284]
Step 3 of 4: 4-hydroxy-tetrahydrodipicolinate synthase (EC 4.3.3.7). Genes: dapA (SAMN02787144_10402, A0A1K2F9I3)
  L-aspartate 4-semialdehyde + pyruvate = (2S,4S)-4-hydroxy-2,3,4,5-tetrahydrodipicolinate + H2O + H(+) [RHEA:34171]
Step 4 of 4: 4-hydroxy-tetrahydrodipicolinate reductase (EC 1.17.1.8). Genes: dapB (SAMN02787144_10407, A0A1K2F9J0)
  (S)-2,3,4,5-tetrahydrodipicolinate + NAD(+) + H2O = (2S,4S)-4-hydroxy-2,3,4,5-tetrahydrodipicolinate + NADH + H(+) [RHEA:35323]
  (S)-2,3,4,5-tetrahydrodipicolinate + NADP(+) + H2O = (2S,4S)-4-hydroxy-2,3,4,5-tetrahydrodipicolinate + NADPH + H(+) [RHEA:35331]

Sub-pathway: LL-2,6-diaminopimelate from (S)-tetrahydrodipicolinate (succinylase route)
Step 1 of 3: 2,3,4,5-tetrahydropyridine-2,6-dicarboxylate N-succinyltransferase (EC 2.3.1.117). Genes: dapD (SAMN02787144_1001109, A0A1K1TIB4)
  (S)-2,3,4,5-tetrahydrodipicolinate + succinyl-CoA + H2O = (S)-2-succinylamino-6-oxoheptanedioate + CoA [RHEA:17325]

Sub-pathway: DL-2,6-diaminopimelate from LL-2,6-diaminopimelate
Step 1 of 1: diaminopimelate epimerase (EC 5.1.1.7). Genes: dapF (SAMN02787144_102444, A0A1K2EWN0)
  (2S,6S)-2,6-diaminopimelate = meso-2,6-diaminopimelate [RHEA:15393]

Sub-pathway: L-lysine from DL-2,6-diaminopimelate
Step 1 of 1: diaminopimelate decarboxylase (EC 4.1.1.20). Genes: lysA (SAMN02787144_100224, A0A1K1VM94), lysA (SAMN02787144_1004297, A0A1K1YHB7)
  meso-2,6-diaminopimelate + H(+) = L-lysine + CO2 [RHEA:15101]
